Bcl2l10
Organism: Rattus norvegicus (translated from human by orthology)
Evidence: text mining, prediction, high-throughput screens or automatic expansion of pathway diagrams; not curated as such by hand
Identifier: Q99M66
Protein name: Bcl-2-like protein 10

Text-mined or predicted regulation:
Transcription factors without a cited paper, each regulates transcription of Bcl2l10: E2f4, Fos, Gata2, Mitf [PAZAR, DoRothEA confidence D]; Ebf1 [ENCODE-proximal]